UMP biosynthesis via salvage pathway in Cryobacterium tepidiphilum

Class: Pyrimidine metabolism. Proteins placed by automatic annotation (unreviewed entries).

Sub-pathway: UMP from uracil
Step 1 of 1: uracil phosphoribosyltransferase (EC 2.4.2.9). Genes: upp (EEJ31_09145, A0A3M8L9B1)
  UMP + diphosphate = 5-phospho-alpha-D-ribose 1-diphosphate + uracil [RHEA:13017]
